Organism: Microlunatus parietis. Proteins placed by automatic annotation (unreviewed entries).

Other members. Genes: lspA (BKA15_006211, A0A7Y9LEF0)

Pathway: lipoprotein biosynthesis (signal peptide cleavage) (protein modification) in Microlunatus parietis.
